Organism: Tissierella pigra. Proteins placed by automatic annotation (unreviewed entries).

Sub-pathway: (S)-tetrahydrodipicolinate from L-aspartate
Step 1 of 4: aspartate kinase (EC 2.7.2.4). Genes: FYJ83_13755 (A0A6N7XKB7), dapG (FYJ83_05070, A0A6N7XX54), FYJ83_06845 (A0A6N7XXG7)
  L-aspartate + ATP = 4-phospho-L-aspartate + ADP [RHEA:23776]
Step 2 of 4: aspartate-semialdehyde dehydrogenase (EC 1.2.1.11). Genes: asd (FYJ83_11535, A0A6N7XXC7)
  L-aspartate 4-semialdehyde + phosphate + NADP(+) = 4-phospho-L-aspartate + NADPH + H(+) [RHEA:24284]
Step 3 of 4: 4-hydroxy-tetrahydrodipicolinate synthase (EC 4.3.3.7). Genes: dapA (FYJ83_11530, A0A6N7XMS3)
  L-aspartate 4-semialdehyde + pyruvate = (2S,4S)-4-hydroxy-2,3,4,5-tetrahydrodipicolinate + H2O + H(+) [RHEA:34171]
Step 4 of 4: 4-hydroxy-tetrahydrodipicolinate reductase (EC 1.17.1.8). Genes: dapB (FYJ83_11525, A0A6N7XJ38)
  (S)-2,3,4,5-tetrahydrodipicolinate + NADP(+) + H2O = (2S,4S)-4-hydroxy-2,3,4,5-tetrahydrodipicolinate + NADPH + H(+) [RHEA:35331]
  (S)-2,3,4,5-tetrahydrodipicolinate + NAD(+) + H2O = (2S,4S)-4-hydroxy-2,3,4,5-tetrahydrodipicolinate + NADH + H(+) [RHEA:35323]

Sub-pathway: DL-2,6-diaminopimelate from (S)-tetrahydrodipicolinate
Step 1 of 1: diaminopimelate dehydrogenase (EC 1.4.1.16). Genes: FYJ83_13825 (A0A6N7Y1B6)
  meso-2,6-diaminopimelate + NADP(+) + H2O = (S)-2-amino-6-oxoheptanedioate + NH4(+) + NADPH + H(+) [RHEA:13561]

Sub-pathway: LL-2,6-diaminopimelate from (S)-tetrahydrodipicolinate (succinylase route)
Step 3 of 3: succinyl-diaminopimelate desuccinylase (EC 3.5.1.18). Genes: FYJ83_06915 (A0A6N7XGP7)
  N-succinyl-(2S,6S)-2,6-diaminopimelate + H2O = (2S,6S)-2,6-diaminopimelate + succinate [RHEA:22608]

Sub-pathway: DL-2,6-diaminopimelate from LL-2,6-diaminopimelate
Step 1 of 1: diaminopimelate epimerase (EC 5.1.1.7). Genes: dapF (FYJ83_02110, A0A6N7XHQ5)
  (2S,6S)-2,6-diaminopimelate = meso-2,6-diaminopimelate [RHEA:15393]

Sub-pathway: L-lysine from DL-2,6-diaminopimelate
Step 1 of 1: diaminopimelate decarboxylase (EC 4.1.1.20). Genes: lysA (FYJ83_15325, A0A6N7XZE6)
  meso-2,6-diaminopimelate + H(+) = L-lysine + CO2 [RHEA:15101]

Pathway: L-lysine biosynthesis via DAP pathway (amino-acid biosynthesis) in Tissierella pigra.
